Thiamine diphosphate biosynthesis in Hymenobacter glacialis

Class: Cofactor biosynthesis. Proteins placed by automatic annotation (unreviewed entries).

Sub-pathway: thiamine diphosphate from thiamine phosphate
Step 1 of 1: thiamine-phosphate kinase (EC 2.7.4.16). Genes: thiL (BEN48_02585, A0A1G1T170)
  thiamine phosphate + ATP = thiamine diphosphate + ADP [RHEA:15913]
